MapMan bin: RNA biosynthesis > organelle machinery > RNA polymerase activities > plastid-encoded RNA polymerase (PEP) complex > essential co-factor components > component PAP9/FSD2
Species: Calamus simplicifolius
Database: MapMan bin assignment (PLAZA 5.0)
Identifier: 15.6.1.2.2.9
Parent bin: RNA biosynthesis > organelle machinery > RNA polymerase activities > plastid-encoded RNA polymerase (PEP) complex > essential co-factor components

Genes assigned to this bin (1):
- CALSI_Maker00026609
